L-lysine biosynthesis via AAA pathway in Flavobacterium rivulicola

Class: Amino-acid biosynthesis. Proteins placed by automatic annotation (unreviewed entries).

Sub-pathway: L-lysine from L-alpha-aminoadipate (fungal route)
Step 3 of 3: saccharopine dehydrogenase (NAD(+), L-lysine-forming) (EC 1.5.1.7). Genes: HKT18_11425 (A0A7Y3VZR6)
  L-saccharopine + NAD(+) + H2O = L-lysine + 2-oxoglutarate + NADH + H(+) [RHEA:12440]
